A KEGG organism pathway
Organism: Qingshengfaniella alkalisoli (Prokaryotes > Bacteria > Alphaproteobacteria > Qingshengfaniella)
The steps and any description are KEGG's general ones. This genome's genes are matched to them by orthology.
Only part of this genome's gene assignments is listed here.

[Genes]
- FPZ52_14510: beta-N-acetylhexosaminidase [K12373; EC 3.2.1.52]

Name of this pathway: Other glycan degradation - Qingshengfaniella alkalisoli
KEGG pathway lit00511
Class: Metabolism > Glycan biosynthesis and metabolism
